Organism: Orientia chuto str. Dubai. Proteins placed by automatic annotation (unreviewed entries).

Sub-pathway: heme O from protoheme
Step 1 of 1: heme o synthase (EC 2.5.1.141). Genes: cyoE (OCHUTO_0611, A0A0F3MK16)
  heme b + (2E,6E)-farnesyl diphosphate + H2O = Fe(II)-heme o + diphosphate [RHEA:28070]

Pathway: heme O biosynthesis (porphyrin-containing compound metabolism) in Orientia chuto str. Dubai.
